Organism: Vibrio chagasii. Proteins placed by automatic annotation (unreviewed entries).

Sub-pathway: glycolate from 2-phosphoglycolate
Step 1 of 1: phosphoglycolate phosphatase (EC 3.1.3.18). Genes: BTO10_21985 (A0A2S7V0S5)
  2-phosphoglycolate + H2O = glycolate + phosphate [RHEA:14369]

Pathway: glycolate biosynthesis (organic acid metabolism) in Vibrio chagasii.
